A KEGG organism pathway
Organism: Halalkalicoccus jeotgali (Prokaryotes > Archaea > Methanobacteriota > Halalkalicoccus)
Projected from a reference pathway through KEGG orthologs, so not all of it need apply to this organism.

## Reaction sequence 1
Step 1: Propanoyl-CoA => (S)-Methylmalonyl-CoA. ATP + Propanoyl-CoA + HCO3- <=> ADP + Orthophosphate + (S)-Methylmalonyl-CoA (R01859, EC 6.4.1.3). Catalysed by acetyl-CoA/propionyl-CoA/long-chain acyl-CoA carboxylase, biotin carboxylase, biotin carboxyl carrier protein: HacjB3_02230, HacjB3_06965; acetyl-CoA/propionyl-CoA carboxylase carboxyl transferase subunit: HacjB3_06955; acetyl-CoA/propionyl-CoA carboxylase, PccX subunit: HacjB3_06960.
Step 2: (S)-Methylmalonyl-CoA <=> (R)-Methylmalonyl-CoA. (R)-Methylmalonyl-CoA <=> (S)-Methylmalonyl-CoA (R02765, EC 5.1.99.1). Catalysed by methylmalonyl-CoA/ethylmalonyl-CoA epimerase: HacjB3_14425.
Step 3: (R)-Methylmalonyl-CoA <=> Succinyl-CoA (R00833, EC 5.4.99.2). Catalysed by methylmalonyl-CoA mutase, N-terminal domain: HacjB3_11615, HacjB3_14095; methylmalonyl-CoA mutase, C-terminal domain: HacjB3_11510.

## Further reactions
L-Leucine <=> 4-Methyl-2-oxopentanoate. L-Leucine + 2-Oxoglutarate <=> 4-Methyl-2-oxopentanoate + L-Glutamate (R01090, EC 2.6.1.42). Catalysed by branched-chain amino acid aminotransferase: HacjB3_01980.
Enzyme N6-(dihydrolipoyl)lysine => Enzyme N6-(lipoyl)lysine. Enzyme N6-(dihydrolipoyl)lysine + NAD+ <=> Enzyme N6-(lipoyl)lysine + NADH + H+ (R07618, EC 1.8.1.4). Catalysed by dihydrolipoyl dehydrogenase: HacjB3_00135.
3-Methylbutanoyl-CoA => 3-Methylcrotonyl-CoA. 3-Methylbutanoyl-CoA + FAD <=> 3-Methylcrotonyl-CoA + FADH2 (R04095, EC 1.3.8.7). Catalysed by acyl-CoA dehydrogenase: HacjB3_11625, HacjB3_12390.
(S)-2-Methylbutanoyl-CoA => 2-Methylbut-2-enoyl-CoA. (S)-2-Methylbutanoyl-CoA + Acceptor <=> 2-Methylbut-2-enoyl-CoA + Reduced acceptor (R03172, EC 1.3.8.7). Catalysed by acyl-CoA dehydrogenase: HacjB3_11625, HacjB3_12390.
2-Methylacetoacetyl-CoA => Propanoyl-CoA + Acetyl-CoA. Propanoyl-CoA + Acetyl-CoA <=> CoA + 2-Methylacetoacetyl-CoA (R00927, EC 2.3.1.16). Catalysed by acetyl-CoA acyltransferase: HacjB3_04015, HacjB3_16236.
Acetyl-CoA <=> Acetoacetyl-CoA. 2 Acetyl-CoA <=> CoA + Acetoacetyl-CoA (R00238, EC 2.3.1.16, 2.3.1.9). Catalysed by acetyl-CoA C-acetyltransferase: HacjB3_09580, HacjB3_11485, HacjB3_15576; acetyl-CoA acyltransferase: HacjB3_04015, HacjB3_16236.
Acetyl-CoA + Acetoacetyl-CoA => (S)-3-Hydroxy-3-methylglutaryl-CoA. (S)-3-Hydroxy-3-methylglutaryl-CoA + CoA <=> Acetyl-CoA + H2O + Acetoacetyl-CoA (R01978, EC 2.3.3.10). Catalysed by hydroxymethylglutaryl-CoA synthase: HacjB3_06745.
2-Methylpropanoyl-CoA => 2-Methylprop-2-enoyl-CoA. 2-Methylpropanoyl-CoA + Acceptor <=> 2-Methylprop-2-enoyl-CoA + Reduced acceptor (R02661, EC 1.3.8.7). Catalysed by acyl-CoA dehydrogenase: HacjB3_11625, HacjB3_12390.
(S)-Methylmalonate semialdehyde => Methylmalonate. (S)-Methylmalonate semialdehyde + NAD+ + H2O <=> Methylmalonate + NADH + H+ (R03869, EC 1.2.1.3). Catalysed by aldehyde dehydrogenase (NAD+): HacjB3_10575, HacjB3_11375, HacjB3_17563.
L-Valine <=> 3-Methyl-2-oxobutanoic acid. L-Valine + 2-Oxoglutarate <=> 3-Methyl-2-oxobutanoic acid + L-Glutamate (R01214, EC 2.6.1.42). Catalysed by branched-chain amino acid aminotransferase: HacjB3_01980.
L-Isoleucine <=> (S)-3-Methyl-2-oxopentanoic acid. L-Isoleucine + 2-Oxoglutarate <=> (S)-3-Methyl-2-oxopentanoic acid + L-Glutamate (R02199, EC 2.6.1.42). Catalysed by branched-chain amino acid aminotransferase: HacjB3_01980.

This pathway is Valine, leucine and isoleucine degradation - Halalkalicoccus jeotgali.
KEGG pathway hje00280
Class: Metabolism > Amino acid metabolism

## Modules complete in this genome
Propanoyl-CoA metabolism, propanoyl-CoA => succinyl-CoA (M00741)
